Organism: Ilyobacter polytropus DSM 2926. Proteins placed by automatic annotation (unreviewed entries).

Sub-pathway: dUMP from dCTP (dUTP route)
Step 2 of 2: dUTP diphosphatase (EC 3.6.1.23). Genes: dut (Ilyop_0371, E3HB10)
  dUTP + H2O = dUMP + diphosphate + H(+) [RHEA:10248]

Pathway: dUMP biosynthesis (pyrimidine metabolism) in Ilyobacter polytropus DSM 2926.
